RNA processing > pre-mRNA splicing > U1/U2/U4/U5-associated Sm accessory ribonucleoprotein complex > component Sm-G
Oryza brachyantha, MapMan bin assignment (PLAZA 5.0)

Identifier: 16.2.2.7
Parent bin: RNA processing > pre-mRNA splicing > U1/U2/U4/U5-associated Sm accessory ribonucleoprotein complex

Genes assigned to this bin (2):
- OB07G27410
- LOC102719469 (probable small nuclear ribonucleoprotein G)
